# RNA polymerase - Coprobacter fastidiosus
KEGG pathway cfas03020
Organism: Coprobacter fastidiosus (Prokaryotes > Bacteria > Bacteroidota > Coprobacter)
Genes are placed on KEGG's reference pathway by orthology. The organism may not use every step.
Class: Genetic Information Processing > Transcription

[Genes]
- rpoB (Cfast33896_14760): DNA-directed RNA polymerase subunit beta [K03043; EC 2.7.7.6]
- rpoC (Cfast33896_14750): DNA-directed RNA polymerase subunit beta' [K03046; EC 2.7.7.6]
- Cfast33896_19360: DNA-directed RNA polymerase subunit alpha [K03040; EC 2.7.7.6]
